A KEGG organism pathway
Organism: Pseudomonas poae (Prokaryotes > Bacteria > other Gammaproteobacteria > Pseudomonas)
Derived from the reference map by orthology, which does not show that the pathway is active here.

Reactions:
* UDP-glucose <=> UDP-glucuronate. UDP-glucose + H2O + 2 NAD+ <=> UDP-glucuronate + 2 NADH + 2 H+ (R00286, EC 1.1.1.22). Catalysed by UDPglucose 6-dehydrogenase: H045_08685.
* D-Xylulose <=> D-Xylulose 5-phosphate. ATP + D-Xylulose <=> ADP + D-Xylulose 5-phosphate (R01639, EC 2.7.1.17). Catalysed by xylulokinase: H045_09220, H045_10035.
* D-Glucose 1-phosphate => UDP-glucose. UTP + D-Glucose 1-phosphate <=> Diphosphate + UDP-glucose (R00289, EC 2.7.7.9). Catalysed by UTP--glucose-1-phosphate uridylyltransferase: H045_08470.
* D-Xylose => D-Xylonolactone. D-Xylose + NAD+ <=> D-Xylonolactone + NADH + H+ (R01429, EC 1.1.1.175). Catalysed by D-xylose 1-dehydrogenase: H045_10355.
* 2,5-Dioxopentanoate => 2-Oxoglutarate. 2,5-Dioxopentanoate + NADP+ + H2O <=> 2-Oxoglutarate + NADPH + H+ (R00264, EC 1.2.1.26). Catalysed by 2,5-dioxopentanoate dehydrogenase: H045_10385.
* 2,5-Dioxopentanoate => 2-Oxoglutarate. 2,5-Dioxopentanoate + NAD+ + H2O <=> 2-Oxoglutarate + NADH + H+ (R11768, EC 1.2.1.-). Catalysed by alpha-ketoglutaric semialdehyde dehydrogenase: H045_01035.
* D-Xylose <=> D-Xylulose (R01432, EC 5.3.1.5). Catalysed by xylose isomerase: H045_10980.
* D-Ribulose 5-phosphate <=> D-Xylulose 5-phosphate (R01529, EC 5.1.3.1). Catalysed by ribulose-phosphate 3-epimerase: H045_18200.

Name of this pathway: Pentose and glucuronate interconversions - Pseudomonas poae
KEGG pathway ppz00040
Class: Metabolism > Carbohydrate metabolism
